EMBL GEMs Clostridium hungatei DSM 14427: NAD Metabolism
Organism: Clostridium hungatei DSM 14427
4 reactions and 3 genes.
The model file names no subsystems; reactions are grouped by the subsystem or pathway that their identifiers have in BiGG, VMH, KEGG or MetaCyc, so a group may be only a fragment of its pathway.

- ATP + Deamino-NAD+ + L-Glutamine + H2O => AMP + L-Glutamate + H+ + NAD+ + Diphosphate in the cytosol. Nicotinate-mononucleotide adenylyltransferase (EC 6.3.5.1), encoded by WP_080065841.1.
- H2O + NMN => Phosphate + N Ribosylnicotinamide C11H15N2O5 in the cytosol. Nicotinamide ribonucleotide phosphohydrolase (EC 3.1.3.5), encoded by WP_080062837.1 or WP_080063755.1.
- ATP + Nicotinate D-ribonucleoside => ADP + H+ + Nicotinate D-ribonucleotide in the cytosol. Nicotinate D-ribonucleotide synthase (ATP) (EC 2.7.1.173), encoded by WP_080063755.1.
- H2O + Nicotinate D-ribonucleotide => Phosphate + Nicotinate D-ribonucleoside in the cytosol. 5'-nucleotidase (EC 3.1.3.5), encoded by WP_080062837.1.

Genes: WP_080065841.1, WP_080063755.1, WP_080062837.1